# Protein translocation > nucleus > nucleocytoplasmic transport > cargo receptor activities > export karyopherin (XPO1)

Organism: Oryza sativa ssp. japonica
Source: MapMan bin assignment (PLAZA 5.0)

Genes assigned to this bin (1):
- LOC4334849 (protein EXPORTIN 1A)

Identifier: 23.5.1.2.9
Parent bin: Protein translocation > nucleus > nucleocytoplasmic transport > cargo receptor activities
